Organism: Falsiroseomonas stagni DSM 19981. Proteins placed by automatic annotation (unreviewed entries).

Sub-pathway: L-glutamate from L-proline
Step 2 of 2: L-glutamate gamma-semialdehyde dehydrogenase (EC 1.2.1.88); proline dehydrogenase (EC 1.5.5.2). Genes: SAMN02745775_101650 (A0A1I3XVG2)
  L-glutamate 5-semialdehyde + NAD(+) + H2O = L-glutamate + NADH + 2 H(+) [RHEA:30235]
  L-proline + a quinone = (S)-1-pyrroline-5-carboxylate + a quinol + H(+) [RHEA:23784]

Pathway: L-proline degradation into L-glutamate (amino-acid degradation) in Falsiroseomonas stagni DSM 19981.
